Isoleucine, leucine, valine biosynthesis in Effusibacillus dendaii skT53

Genome GCF_015097055.1 (Bacilli); 10 of 11 orthologous groups present.

- IlvA, Threonine deaminase (COG1171; EC 4.3.1.19): skT53_RS17600 (WP_200759070.1, 401 aa)
- IlvB, Acetolactate synthase large subunit (COG0028; EC 2.2.1.6): skT53_RS09655 (WP_200756357.1, 554 aa), skT53_RS14770 (WP_200758390.1, 568 aa), skT53_RS15170 (WP_200758539.1, 387 aa), skT53_RS15255 (WP_226375246.1, 559 aa), skT53_RS15855 (WP_264176026.1, 556 aa), skT53_RS16435 (WP_264176028.1, 337 aa), skT53_RS17590 (WP_200759068.1, 565 aa), skT53_RS18645 (WP_226375260.1, 145 aa)
- IlvH, Acetolactate synthase small subunit (COG0440; EC 2.2.1.6): skT53_RS15860 (WP_200758770.1, 164 aa)
- IlvC, Ketol-acid reductoisomerase (COG0059; EC 1.1.1.86): skT53_RS06375 (WP_200760276.1, 80 aa), skT53_RS15865 (WP_200758771.1, 328 aa), skT53_RS17295 (WP_226375273.1, 80 aa)
- IlvD, Dihydroxyacid dehydratase (COG0129; EC 4.2.1.9): skT53_RS13295 (WP_200757781.1, 733 aa), skT53_RS15825 (WP_200758765.1, 553 aa)
- LeuA, Isopropylmalate synthase (COG0119; EC 2.3.3.13): skT53_RS15870 (WP_200758772.1, 522 aa), skT53_RS17240 (WP_200759009.1, 342 aa), skT53_RS17980 (WP_200759134.1, 304 aa)
- LeuC, 3-isopropylmalate dehydratase large subunit (COG0065; EC 4.2.1.33): skT53_RS05660 (WP_200760184.1, 423 aa), skT53_RS09140 (WP_200760751.1, 468 aa), skT53_RS18540 (WP_226375175.1, 129 aa)
- LeuD, 3-isopropylmalate dehydratase small subunit (COG0066; EC 4.2.1.33): skT53_RS05655 (WP_200760183.1, 169 aa), skT53_RS09145 (WP_200760752.1, 197 aa)
- IlvE, Branched-chain amino acid aminotransferase (COG0115; EC 2.6.1.42): skT53_RS07880 (WP_200760548.1, 571 aa), skT53_RS15850 (WP_264175975.1, 295 aa)
- AspB, Alanine aminotransferase (COG0436; EC 2.6.1.2): skT53_RS07870 (WP_200760546.1, 388 aa), skT53_RS13455 (WP_200757838.1, 395 aa), skT53_RS13555 (WP_200757878.1, 386 aa), skT53_RS15595 (WP_200758721.1, 392 aa), skT53_RS17735 (WP_200759095.1, 401 aa)
Not found in this genome: TyrB (COG1448)
